Photosynthesis > photophosphorylation > photosystem I > PS-I complex > component PsaJ
Glycine max, MapMan bin assignment (MapMan store resource 533)

Identifier: 1.1.4.2.10
Parent bin: Photosynthesis > photophosphorylation > photosystem I > PS-I complex

Genes assigned to this bin (4):
glyma.12g232400, glyma.15g126100, glyma.15g238800, psaJ
